Organism: Amazonocrinis nigriterrae CENA67. Proteins placed by automatic annotation (unreviewed entries).

Sub-pathway: D-ribose 5-phosphate from beta-D-ribopyranose
Step 2 of 2: ribokinase (EC 2.7.1.15). Genes: rbsK (I8748_05790, A0A8J7L9P2)
  D-ribose + ATP = D-ribose 5-phosphate + ADP + H(+) [RHEA:13697]

Pathway: D-ribose degradation (carbohydrate metabolism) in Amazonocrinis nigriterrae CENA67.
